L-methionine biosynthesis via de novo pathway in Catenisphaera adipataccumulans

Class: Amino-acid biosynthesis. Proteins placed by automatic annotation (unreviewed entries).

Sub-pathway: L-homoserine from L-aspartate
Step 1 of 3: aspartate kinase (EC 2.7.2.4). Genes: HNQ47_000968 (A0A7W8FVB4)
  L-aspartate + ATP = 4-phospho-L-aspartate + ADP [RHEA:23776]
Step 2 of 3: aspartate-semialdehyde dehydrogenase (EC 1.2.1.11). Genes: asd (HNQ47_000969, A0A7W8FUV3)
  L-aspartate 4-semialdehyde + phosphate + NADP(+) = 4-phospho-L-aspartate + NADPH + H(+) [RHEA:24284]
Step 3 of 3: homoserine dehydrogenase (EC 1.1.1.3). Genes: HNQ47_000862 (A0A7W8FXD7)
  L-homoserine + NADP(+) = L-aspartate 4-semialdehyde + NADPH + H(+) [RHEA:15761]

Sub-pathway: L-methionine from L-homocysteine (MetH route)
Step 1 of 1: methionine synthase (EC 2.1.1.13). Genes: HNQ47_001033 (A0A7W8CWT3)
  (6S)-5-methyl-5,6,7,8-tetrahydrofolate + L-homocysteine = (6S)-5,6,7,8-tetrahydrofolate + L-methionine [RHEA:11172]

Sub-pathway: O-acetyl-L-homoserine from L-homoserine
Step 1 of 1: homoserine O-acetyltransferase (EC 2.3.1.31). Genes: metAA (HNQ47_001440, A0A7W8CXH4)
  L-homoserine + acetyl-CoA = O-acetyl-L-homoserine + CoA [RHEA:13701]
